Pathway: Ubiquinone and other terpenoid-quinone biosynthesis - Citrobacter portucalensis
KEGG pathway cpot00130
Organism: Citrobacter portucalensis (Prokaryotes > Bacteria > Enterobacteria > Citrobacter)
Projected from a reference pathway through KEGG orthologs, so not all of it need apply to this organism.
Class: Metabolism > Metabolism of cofactors and vitamins

Menaquinone biosynthesis, chorismate (+ polyprenyl-PP) => menaquinol (module M00116, complete in this genome)
1) Chorismate <=> Isochorismate (R01717, EC 5.4.4.2). Catalysed by isochorismate synthase: entC (FOB25_04760); menaquinone-specific isochorismate synthase: menF (FOB25_18935).
2) Isochorismate => 2-Succinyl-5-enolpyruvyl-6-hydroxy-3-cyclohexene-1-carboxylate. Isochorismate + 2-Oxoglutarate <=> 2-Succinyl-5-enolpyruvyl-6-hydroxy-3-cyclohexene-1-carboxylate + CO2 (R08165, EC 2.2.1.9). Catalysed by 2-succinyl-5-enolpyruvyl-6-hydroxy-3-cyclohexene-1-carboxylate synthase: menD (FOB25_18940).
3) 2-Succinyl-5-enolpyruvyl-6-hydroxy-3-cyclohexene-1-carboxylate => (1R,6R)-6-Hydroxy-2-succinylcyclohexa-2,4-diene-1-carboxylate. 2-Succinyl-5-enolpyruvyl-6-hydroxy-3-cyclohexene-1-carboxylate <=> (1R,6R)-6-Hydroxy-2-succinylcyclohexa-2,4-diene-1-carboxylate + Pyruvate (R08166, EC 4.2.99.20). Catalysed by 2-succinyl-6-hydroxy-2,4-cyclohexadiene-1-carboxylate synthase: menH (FOB25_18945).
4) (1R,6R)-6-Hydroxy-2-succinylcyclohexa-2,4-diene-1-carboxylate => 2-Succinylbenzoate. 2-Succinylbenzoate + H2O <=> (1R,6R)-6-Hydroxy-2-succinylcyclohexa-2,4-diene-1-carboxylate (R04031, EC 4.2.1.113). Catalysed by o-succinylbenzoate synthase: menC (FOB25_18955).
5) 2-Succinylbenzoate => 2-Succinylbenzoyl-CoA. ATP + 2-Succinylbenzoate + CoA <=> AMP + Diphosphate + 2-Succinylbenzoyl-CoA (R04030, EC 6.2.1.26). Catalysed by o-succinylbenzoate---CoA ligase: menE (FOB25_18960).
6) 2-Succinylbenzoyl-CoA <=> 1,4-Dihydroxy-2-naphthoyl-CoA. 2-Succinylbenzoyl-CoA <=> 1,4-Dihydroxy-2-naphthoyl-CoA + H2O (R07263, EC 4.1.3.36). Catalysed by naphthoate synthase: menB (FOB25_18950).
7) 1,4-Dihydroxy-2-naphthoyl-CoA => 1,4-Dihydroxy-2-naphthoate. 1,4-Dihydroxy-2-naphthoyl-CoA + H2O <=> 1,4-Dihydroxy-2-naphthoate + CoA (R07262, EC 3.1.2.28). Catalysed by 1,4-dihydroxy-2-naphthoyl-CoA hydrolase: menI (FOB25_01040).
8) 1,4-Dihydroxy-2-naphthoate + all-trans-Polyprenyl diphosphate => Demethylmenaquinol. all-trans-Polyprenyl diphosphate + 1,4-Dihydroxy-2-naphthoate <=> Demethylmenaquinol + Diphosphate + CO2 (R10757, EC 2.5.1.74). Catalysed by 1,4-dihydroxy-2-naphthoate polyprenyltransferase: menA (FOB25_10325).
9) Demethylmenaquinol => Menaquinol. Demethylmenaquinol + S-Adenosyl-L-methionine <=> Menaquinol + S-Adenosyl-L-homocysteine (R09736, EC 2.1.1.163). Catalysed by demethylmenaquinone methyltransferase / 2-methoxy-6-polyprenyl-1,4-benzoquinol methylase: ubiE (FOB25_10845).

Ubiquinone biosynthesis, prokaryotes, chorismate (+ polyprenyl-PP) => ubiquinol (module M00117, complete in this genome)
1) Chorismate <=> 4-Hydroxybenzoate. 4-Hydroxybenzoate + Pyruvate <=> Chorismate (R01302, EC 4.1.3.40). Catalysed by chorismate lyase: ubiC (FOB25_09655).
2) 4-Hydroxybenzoate + all-trans-Polyprenyl diphosphate => 4-Hydroxy-3-polyprenylbenzoate. all-trans-Polyprenyl diphosphate + 4-Hydroxybenzoate <=> 4-Hydroxy-3-polyprenylbenzoate + Diphosphate (R05000, EC 2.5.1.39). Catalysed by 4-hydroxybenzoate polyprenyltransferase: FOB25_09650.
3) 4-Hydroxy-3-polyprenylbenzoate => 2-Polyprenylphenol. 2-Polyprenylphenol + CO2 <=> 4-Hydroxy-3-polyprenylbenzoate (R04985, EC 4.1.1.98). Catalysed by 4-hydroxy-3-polyprenylbenzoate decarboxylase: ubiD (FOB25_10805); flavin prenyltransferase: FOB25_16415, FOB25_18735.
4) 2-Polyprenylphenol => 2-Polyprenyl-6-hydroxyphenol. 2-Polyprenylphenol + NADPH + H+ + Oxygen <=> 2-Polyprenyl-6-hydroxyphenol + NADP+ + H2O (R08768, EC 1.14.13.240). Catalysed by 2-polyprenylphenol 6-hydroxylase: ubiI (FOB25_15720).
5) 2-Polyprenyl-6-hydroxyphenol => 2-Polyprenyl-6-methoxyphenol. 2-Polyprenyl-6-hydroxyphenol + S-Adenosyl-L-methionine <=> 2-Polyprenyl-6-methoxyphenol + S-Adenosyl-L-homocysteine (R08769, EC 2.1.1.222). Catalysed by 2-polyprenyl-6-hydroxyphenyl methylase / 3-demethylubiquinone-9 3-methyltransferase: ubiG (FOB25_19075).
6) 2-Polyprenyl-6-methoxyphenol => 2-Methoxy-6-all-trans-polyprenyl-1,4-benzoquinol. 2-Polyprenyl-6-methoxyphenol + Oxygen <=> 2-Methoxy-6-all-trans-polyprenyl-1,4-benzoquinol + H2O (R12658, EC 1.14.13.-). Catalysed by 2-octaprenyl-6-methoxyphenol hydroxylase: ubiH (FOB25_15715).
7) 2-Methoxy-6-all-trans-polyprenyl-1,4-benzoquinol => 5-Methoxy-2-methyl-3-(all-trans-polyprenyl)benzene-1,4-diol. S-Adenosyl-L-methionine + 2-Methoxy-6-all-trans-polyprenyl-1,4-benzoquinol <=> S-Adenosyl-L-homocysteine + 5-Methoxy-2-methyl-3-(all-trans-polyprenyl)benzene-1,4-diol (R09737, EC 2.1.1.201). Catalysed by demethylmenaquinone methyltransferase / 2-methoxy-6-polyprenyl-1,4-benzoquinol methylase: ubiE.
8) 5-Methoxy-2-methyl-3-(all-trans-polyprenyl)benzene-1,4-diol => 3-Demethylubiquinol. 5-Methoxy-2-methyl-3-(all-trans-polyprenyl)benzene-1,4-diol + Reduced acceptor + Oxygen <=> 3-Demethylubiquinol + Acceptor + H2O (R12067, EC 1.14.99.60). Catalysed by 3-demethoxyubiquinol 3-hydroxylase: ubiF (FOB25_04425).
9) 3-Demethylubiquinol => Ubiquinol. S-Adenosyl-L-methionine + 3-Demethylubiquinol <=> S-Adenosyl-L-homocysteine + Ubiquinol (R12657, EC 2.1.1.64). Catalysed by 2-polyprenyl-6-hydroxyphenyl methylase / 3-demethylubiquinone-9 3-methyltransferase: ubiG.

Ubiquinone biosynthesis, O2-independent, prokaryotes, chorismate (+ polyprenyl-PP) => ubiquinol (module M00989, partly present)
1) Chorismate <=> 4-Hydroxybenzoate. Reaction R01302 (ubiC), as in step 1 of module M00117.
2) 4-Hydroxybenzoate + all-trans-Polyprenyl diphosphate => 4-Hydroxy-3-polyprenylbenzoate. Reaction R05000 (FOB25_09650), as in step 2 of module M00117.
3) 4-Hydroxy-3-polyprenylbenzoate => 2-Polyprenylphenol. Reaction R04985 (ubiD, FOB25_16415, FOB25_18735), as in step 3 of module M00117.
4) 2-Polyprenylphenol => 2-Polyprenyl-6-hydroxyphenol. 2-Polyprenylphenol + Prephenate + Acceptor <=> 2-Polyprenyl-6-hydroxyphenol + Phenylpyruvate + CO2 + Reduced acceptor (R13439, EC 1.97.1.15). Catalysed by 2-(all-trans-polyprenyl)phenol 6-hydroxylase (prephenate) UbiU: FOB25_14175; 2-(all-trans-polyprenyl)phenol 6-hydroxylase (prephenate) UbiV: FOB25_14170.
5) 2-Polyprenyl-6-hydroxyphenol => 2-Polyprenyl-6-methoxyphenol. Reaction R08769 (ubiG), as in step 5 of module M00117.
6) 2-Polyprenyl-6-methoxyphenol => 2-Methoxy-6-all-trans-polyprenyl-1,4-benzoquinol. 2-Polyprenyl-6-methoxyphenol + Prephenate + Acceptor <=> 2-Methoxy-6-all-trans-polyprenyl-1,4-benzoquinol + Phenylpyruvate + CO2 + Reduced acceptor (R13440, EC 1.97.1.15). Catalysed by 2-(all-trans-polyprenyl)phenol 6-hydroxylase (prephenate) UbiU: FOB25_14175; 2-(all-trans-polyprenyl)phenol 6-hydroxylase (prephenate) UbiV: FOB25_14170.
7) 2-Methoxy-6-all-trans-polyprenyl-1,4-benzoquinol => 5-Methoxy-2-methyl-3-(all-trans-polyprenyl)benzene-1,4-diol. Reaction R09737 (ubiE), as in step 7 of module M00117.
8) 5-Methoxy-2-methyl-3-(all-trans-polyprenyl)benzene-1,4-diol => 3-Demethylubiquinol. 5-Methoxy-2-methyl-3-(all-trans-polyprenyl)benzene-1,4-diol + Prephenate + Acceptor <=> 3-Demethylubiquinol + Phenylpyruvate + CO2 + Reduced acceptor (R13441, EC 1.97.1.15). Catalysed by 2-(all-trans-polyprenyl)phenol 6-hydroxylase (prephenate) UbiU: FOB25_14175; 2-(all-trans-polyprenyl)phenol 6-hydroxylase (prephenate) UbiV: FOB25_14170.
9) 3-Demethylubiquinol => Ubiquinol. Reaction R12657 (ubiG), as in step 9 of module M00117.

Further reactions
Phylloquinone => Phylloquinol. Phylloquinone + NADH + H+ <=> Phylloquinol + NAD+ (R03816, EC 1.6.5.2). Catalysed by NAD(P)H dehydrogenase (quinone): wrbA (FOB25_02780); NAD(P)H dehydrogenase (quinone): FOB25_08750.
Links 2-Polyprenyl-3-methyl-6-methoxy-1,4-benzoquinone and 2-Polyprenyl-3-methyl-5-hydroxy-6-methoxy-1,4-benzoquinone. 2-Polyprenyl-3-methyl-6-methoxy-1,4-benzoquinone + Reduced acceptor + Oxygen <=> 2-Polyprenyl-3-methyl-5-hydroxy-6-methoxy-1,4-benzoquinone + Acceptor + H2O (R08775, EC 1.14.13.-). Catalysed by 3-demethoxyubiquinol 3-hydroxylase: ubiF.
Menaquinone => Menaquinol. Menaquinone + H+ + NADH <=> Menaquinol + NAD+ (R02964, EC 1.6.5.2). Catalysed by NAD(P)H dehydrogenase (quinone): wrbA; NAD(P)H dehydrogenase (quinone): FOB25_08750.
2-Polyprenyl-6-methoxyphenol + Oxygen <=> 2-Polyprenyl-6-methoxy-1,4-benzoquinone + H2O (R08773, EC 1.14.13.-). Catalysed by 2-octaprenyl-6-methoxyphenol hydroxylase: ubiH.
2-Polyprenyl-6-methoxy-1,4-benzoquinone + S-Adenosyl-L-methionine <=> 2-Polyprenyl-3-methyl-6-methoxy-1,4-benzoquinone + S-Adenosyl-L-homocysteine (R08774). Catalysed by demethylmenaquinone methyltransferase / 2-methoxy-6-polyprenyl-1,4-benzoquinol methylase: ubiE.

Modules complete in this genome
Menaquinone biosynthesis, chorismate (+ polyprenyl-PP) => menaquinol (M00116)
Ubiquinone biosynthesis, prokaryotes, chorismate (+ polyprenyl-PP) => ubiquinol (M00117)
